Organism: Neptunomonas antarctica. Proteins placed by automatic annotation (unreviewed entries).

Sub-pathway: L-ectoine from L-aspartate 4-semialdehyde
Step 1 of 3: diaminobutyrate--2-oxoglutarate transaminase (EC 2.6.1.76). Genes: SAMN05421760_108141 (A0A1N7N8U2)
  L-2,4-diaminobutanoate + 2-oxoglutarate = L-aspartate 4-semialdehyde + L-glutamate [RHEA:11160]
Step 2 of 3: diaminobutyrate acetyltransferase (EC 2.3.1.178). Genes: ectA (SAMN05421760_108142, A0A1N7N9A2)
  L-2,4-diaminobutanoate + acetyl-CoA = (2S)-4-acetamido-2-aminobutanoate + CoA + H(+) [RHEA:16901]
Step 3 of 3: ectoine synthase (EC 4.2.1.108). Genes: ectC (SAMN05421760_108140, A0A1N7N8R0)
  (2S)-4-acetamido-2-aminobutanoate = L-ectoine + H2O [RHEA:17281]

Pathway: ectoine biosynthesis (amine and polyamine biosynthesis) in Neptunomonas antarctica.
